Carbohydrate-active enzymes of one genome, by CAZy family (locus or protein name [GenBank protein]).
Glycoside Hydrolases (GH) in 52 proteins; GlycosylTransferases (GT) in 85 proteins; Carbohydrate Esterases (CE) in 6 proteins; Carbohydrate-Binding Modules (CBM) in 11 proteins

GH1
  AN416_16435 [ALP64314.1]
GH3
  AN416_13600 [ALP63514.1]
GH8
  AN416_17115 [ALP64432.1]
GH13
  AN416_23450 [ALP65522.1]
  AN416_23425 [ALP65519.1]
GH15
  AN416_07410 [ALP64098.1]
GH19
  AN416_26715 (fragment) [ALP66076.1]
  AN416_26710 (fragment) [ALP66075.1]
  AN416_33430 [ALP67543.1]
GH23
  AN416_36420 [ALP68039.1]
  AN416_21915 [ALP65250.1]
  AN416_03125 [ALP61687.1]
  AN416_23185 [ALP66639.1]
  AN416_14835 [ALP63735.1]
  AN416_21000 [ALP66594.1]
GH23+CBM50+CBM50
  AN416_13475 [ALP64221.1]
GH24
  AN416_07195 [ALP62406.1]
  AN416_09645 [ALP62834.1]
GH28
  AN416_16580 [ALP66483.1]
  AN416_10225 [ALP64157.1]
GH31
  AN416_28500 [ALP66387.1]
  AN416_34675 [ALP67748.1]
GH35
  AN416_29245 [ALP66831.1]
  AN416_31305 [ALP67182.1]
GH36
  AN416_29250 [ALP66832.1]
GH37
  AN416_35865 (TreA) [ALP67944.1]
GH42
  AN416_31300 [ALP67181.1]
  AN416_05825 [ALP64061.1]
GH71
  AN416_17190 [ALP64444.1]
GH73
  AN416_02880 (FlgJ) [ALP61640.1]
GH77
  AN416_23430 [ALP65520.1]
GH102
  AN416_04255 [ALP64037.1]
GH103
  AN416_14085 [ALP63596.1]
GH133
  AN416_05765 [ALP62157.1]
GH166
  AN416_08315 [ALP62601.1]
GH166+CE21
  AN416_28065 [ALP66307.1]
GH171
  AN416_27800 [ALP66755.1]
GH176
  AN416_27145 [ALP66151.1]
GHnc
  AN416_31505 [ALP68314.1]
  AN416_05770 [ALP62158.1]
  AN416_37605 [ALP68236.1]
  AN416_19220 [ALP66554.1]
  AN416_02190 [ALP61519.1]
  AN416_05365 [ALP62090.1]
  AN416_28475 [ALP66768.1]
  AN416_20120 [ALP64923.1]
  AN416_10570 [ALP62991.1]
GHnc+CE21
  AN416_08280 [ALP62594.1]
GT2
  AN416_09935 [ALP62887.1]
  AN416_16505 [ALP64327.1]
  AN416_06010 [ALP62200.1]
  AN416_10675 [ALP63011.1]
  AN416_03025 [ALP61669.1]
  AN416_06085 [ALP62213.1]
  AN416_19610 [ALP64837.1]
  AN416_21765 [ALP65223.1]
  AN416_21920 [ALP65251.1]
  AN416_02620 [ALP61595.1]
  AN416_38540 (fragment) [ALP68615.1]
  AN416_06155 [ALP62226.1]
  AN416_20020 [ALP64908.1]
  AN416_11245 [ALP63108.1]
  AN416_07480 [ALP62456.1]
  AN416_09255 [ALP62763.1]
  AN416_14385 [ALP63654.1]
GT2+GT2
  AN416_06015 [ALP64067.1]
GT4
  AN416_05405 [ALP62098.1]
  AN416_09210 [ALP62754.1]
  AN416_18685 (fragment) [ALP64684.1]
  AN416_10690 [ALP63014.1]
  AN416_05430 [ALP62102.1]
  AN416_09225 [ALP62757.1]
  AN416_31820 [ALP67272.1]
  AN416_05450 [ALP62106.1]
  AN416_36880 [ALP68111.1]
  AN416_05410 [ALP62099.1]
  AN416_09205 [ALP62753.1]
  AN416_13515 [ALP63500.1]
  AN416_07490 [ALP64102.1]
  AN416_06150 [ALP62225.1]
  AN416_19620 [ALP64839.1]
  AN416_28040 [ALP66302.1]
  AN416_05460 [ALP62108.1]
  AN416_06025 [ALP62202.1]
  AN416_07665 [ALP62490.1]
  AN416_10695 [ALP63015.1]
  AN416_10615 [ALP63000.1]
  AN416_14195 [ALP63618.1]
  AN416_17210 [ALP64445.1]
  AN416_36890 [ALP68113.1]
  AN416_02720 [ALP61613.1]
  AN416_19600 [ALP66570.1]
  AN416_08305 [ALP62599.1]
  AN416_23765 [ALP65577.1]
  AN416_17200 [ALP66496.1]
GT4+GT4
  AN416_10735 [ALP63023.1]
GT5
  AN416_08535 [ALP62639.1]
  AN416_28350 [ALP66360.1]
GT9
  AN416_06200 [ALP62234.1]
  AN416_14600 [ALP63692.1]
  AN416_15795 [ALP63904.1]
  AN416_25650 [ALP65905.1]
GT19
  AN416_11770 [ALP63202.1]
GT20
  AN416_10605 [ALP62998.1]
  AN416_13525 [ALP63502.1]
  AN416_06925 [ALP62359.1]
GT21
  AN416_10935 [ALP63058.1]
GT26
  AN416_20025 [ALP64909.1]
GT28
  AN416_04385 [ALP61907.1]
GT30
  AN416_06210 [ALP62236.1]
GT35
  AN416_17550 [ALP64499.1]
  AN416_24885 [ALP65772.1]
GT41
  AN416_02655 [ALP61600.1]
  AN416_02630 [ALP61597.1]
  AN416_02650 [ALP64015.1]
  AN416_02635 [ALP64014.1]
  AN416_06670 [ALP62319.1]
GT51
  AN416_11465 [ALP63147.1]
  AN416_23895 [ALP65599.1]
  AN416_03695 [ALP61787.1]
  AN416_33225 [ALP67511.1]
  AN416_04650 [ALP61958.1]
  AN416_10020 [ALP62902.1]
GT83
  AN416_09950 [ALP64147.1]
GT104
  AN416_13580 [ALP63510.1]
GT119
  AN416_04380 [ALP61906.1]
  AN416_01810 [ALP61453.1]
GT121
  AN416_07495 [ALP62458.1]
GTnc
  AN416_23755 [ALP65575.1]
  AN416_05465 [ALP62109.1]
  AN416_09220 [ALP62756.1]
  AN416_10680 [ALP63012.1]
  AN416_37350 [ALP68188.1]
CE4
  AN416_18665 [ALP66539.1]
  AN416_11630 [ALP63177.1]
CE9
  AN416_00395 [ALP61191.1]
CE11
  AN416_04420 [ALP61914.1]
CBM48+GH13
  AN416_23440 [ALP66645.1]
  AN416_23435 [ALP66644.1]
  AN416_28345 [ALP66359.1]
  AN416_23445 [ALP65521.1]
CBM50
  AN416_13340 [ALP63472.1]
  AN416_17155 [ALP64438.1]
  AN416_37635 [ALP68242.1]
  AN416_10125 [ALP62919.1]
  AN416_23085 [ALP65461.1]
  AN416_18595 [ALP64668.1]

Name of this entry: Paraburkholderia caribensis MWAP64.